Caprolactam degradation - Roseomonas fluvialis
KEGG pathway rfl00930
Organism: Roseomonas fluvialis (Prokaryotes > Bacteria > Alphaproteobacteria > Roseomonas)
Genes are placed on KEGG's reference pathway by orthology. The organism may not use every step.
Only part of this genome's gene assignments is listed here.
Class: Metabolism > Xenobiotics biodegradation and metabolism

## Reactions
  epsilon-Caprolactone => 6-Hydroxyhexanoic acid. epsilon-Caprolactone + H2O <=> 6-Hydroxyhexanoic acid (R03751, EC 3.1.1.17). Catalysed by gluconolactonase: Rmf_45900.
  5-Carboxy-2-pentenoyl-CoA => (3S)-3-Hydroxyadipyl-CoA. 5-Carboxy-2-pentenoyl-CoA + H2O <=> (3S)-3-Hydroxyadipyl-CoA (R06942, EC 4.2.1.17). Catalysed by enoyl-CoA hydratase: Rmf_52660.
  Cyclohexyl isocyanide => N-Cyclohexylformamide. N-Cyclohexylformamide <=> Cyclohexyl isocyanide + H2O (R05771, EC 4.2.1.103). Catalysed by cyclohexyl-isocyanide hydratase: Rmf_05910.
